UDP-β-L-arabinose biosynthesis I (from UDP-α-D-xylose)

Organism: Volvox carteri
Source: VcarteriCyc enzyme list, placed on PMN pathways by enzyme name (computationally predicted pathway/genome database)

Identifier: PWY-63
Synonyms: UDP-L-arabinose biosynthesis (de novo synthesis); UDP-L-arabinose biosynthesis I (from UDP-xylose)
Pathway class: UDP-sugar Biosynthesis
Part of: UDP-sugars interconversion
Linked pathways: UDP-α-D-xylose -> UDP-α-D-xylose biosynthesis
Evidence in the reference record: computational

Summary (from the reference record of this pathway):
General Information: L-Arabinose, the 4-epimer of D-xylose, is a monosaccharide found primarily in plants. It is mainly present in cell wall polymers such as pectic (rhamnogalacturonan I, rhamnogalacturonan II) and hemicellulosic (xylan, xyloglucan) components, as well as in the glycosyl-moieties of proteins such as arabinogalactan proteins and extensions [PMID 10517829, 10640355]. Although little is known of the incorporation of arabinose into these polymers or the contribution of the arabinosyl-substituents to the functions of the wall polymers, it has been demonstrated that arabinose-containing polymers are derived from UDP-L-arabinose, the activated sugar used by arabinosyltransferases. The formation of UDP-L-arabinose occurs via two routes: a) the de novo synthesis route (this pathway) involves the epimerisation of UDP-D-xylose by a UDP-D-xylose 4-epimerase, and b) a salvage pathway leading to the formation of UDP-L-arabinose from free arabinose (UDP-β-L-arabinose biosynthesis II (from β-L-arabinose)). Key Notes on the Enzymes: Few UDP-D-xylose 4-epimerases have been described in the literature although this enzymatic activity has been described for several plants [PMID 192218, 192219, 13821949, 5483919]. One has been purified from wheat germ extract. When the enzymatic activity of this enzyme was tested, the reversible conversion of UDP-L-arabinose (UDP-L-Ara) to UDP-D-xylose (UDP-D-Xyl) was achieved with an equilibrium constant of 1.25 [PMID 5483919]. More recently, the Arabidopsis thaliana MUR4 mutant was described which was shown to be affected in its ability to epimerize UDP-D-Xyl to UDP-L-Ara [PMID 10517829, 12566589]. Although the MUR4 protein was expressed in transgenic yeast cells and shown to possess UDP-D-xylose 4-epimerase activity, the corresponding enzyme has not yet been fully purified. Important Note: In cell wall the majority of arabinose is in a furanose, not pyranose, configuration.

Reactions in order:
1. UDP-α-D-xylose <=> UDP-β-L-arabinopyranose (EC 5.1.3.5; UDP-ARABINOSE-4-EPIMERASE-RXN)
   enzyme: UDP-xylose 4-epimerase, encoded by Vocar.0008s0361, Vocar.0025s0149

Genes (2): Vocar.0008s0361, Vocar.0025s0149
